Organism: Mus musculus (translated from human by orthology)
Evidence: text mining, prediction, high-throughput screens or automatic expansion of pathway diagrams; not curated as such by hand

Text-mined or predicted regulation:
Transcription factors without a cited paper, each regulates transcription of [this gene product]: E2f4 [ARACNe-GTEx, PAZAR, DoRothEA confidence D]

Target: Fam50a
Identifier: Q9WV03
Protein name: Protein FAM50A